A KEGG organism pathway
Organism: Ursus arctos (brown bear) (Eukaryotes > Animals > Mammals > Carnivora)
Genes are placed on KEGG's reference pathway by orthology. The organism may not use every step.

Interactions and regulation (reference wiring, genes placed by orthology):
  L-Leucine inhibits SESN2.
  SESN2 inhibits MIOS group (MIOS, SEH1L, WDR24, WDR59, SEC13).
  MIOS group inhibits DEPDC5/NPRL2/NPRL3.
  DEPDC5/NPRL2/NPRL3 inhibits RRAGB/RRAGA.
  RRAGB/RRAGA binds RRAGD/RRAGC.
  L-Arginine inhibits CASTOR1.
  CASTOR1 inhibits MIOS group.
  CASTOR1 binds CASTOR2.
  SLC7A5 binds SLC3A2.
  AMP activates PRKAA2/PRKAA1.
  PRKAA2/PRKAA1 activates the complex of TSC1/TSC2 + TBC1D7 by phosphorylation.
  PRKAA2/PRKAA1 inhibits MTOR by phosphorylation.
  The complex of TSC1/TSC2 + TBC1D7 inhibits RHEB.
  RHEB activates MTOR.
  MTOR binds MLST8, TELO2, RPTOR and TTI1.
  MTOR activates CLIP1, GRB10, LPIN2/LPIN3/LPIN1 and RPS6KB2/RPS6KB1 by phosphorylation.
  MTOR inhibits ULK1/ULK2 and EIF4EBP1 by phosphorylation.
  TELO2 binds TTI1.
  EIF4EBP1 inhibits EIF4E2/EIF4E/EIF4E1B.
  RPS6KB2/RPS6KB1 activates 113248378 [EIF4B] and RPS6 group (RPS6, 113245065 [RP-S6e], 113247514 [RP-S6e], 113267539 [RP-S6e]) by phosphorylation.
  The complex of STRADA/STRADB + CAB39/CAB39L activates PRKAA2/PRKAA1 by phosphorylation.
  SLC38A9 activates LAMTOR1 group (LAMTOR1, LAMTOR2, LAMTOR3, LAMTOR4, LAMTOR5, 113248079 [LAMTOR3], 123000594 [LAMTOR5], 125281620 [LAMTOR5], 125281870 [LAMTOR5], 125282350 [LAMTOR5]).
  LAMTOR1 group activates the complex of RRAGB/RRAGA + RRAGD/RRAGC.
  The complex of RRAGB/RRAGA + RRAGD/RRAGC activates MTOR.
  ATP6V1A group (ATP6V1A, ATP6V1B1, ATP6V1B2, ATP6V1C1, ATP6V1C2, ATP6V1D, ATP6V1E2, ATP6V1E1, ATP6V1F, ATP6V1G3, ATP6V1G2, ATP6V1G1, ATP6V1H) activates LAMTOR1 group.
  FNIP1/FNIP2 binds FLCN.
  The complex of FLCN + FNIP1/FNIP2 activates the complex of RRAGB/RRAGA + RRAGD/RRAGC.
  SKP2 inhibits RRAGB/RRAGA by ubiquitination.
  RNF152 inhibits RRAGB/RRAGA by ubiquitination.
  WNT1 group (WNT1, WNT2B, WNT2, WNT3A, WNT3, WNT4, WNT5A, WNT5B, WNT6, WNT7A, WNT8B, WNT8A, WNT9A, WNT10A, WNT10B, WNT11, WNT16) activates the complex of FZD7 group (FZD7, FZD1, FZD2, FZD3, FZD4, FZD8, FZD5, FZD6, FZD10, FZD9) + LRP5/LRP6.
  The complex of FZD7 group + LRP5/LRP6 activates DVL3/DVL1.
  DVL3/DVL1 inhibits GSK3B.
  GSK3B activates the complex of TSC1/TSC2 + TBC1D7 by phosphorylation.
  TNF activates TNFRSF1A.
  TNFRSF1A activates IKBKB.
  IKBKB inhibits the complex of TSC1/TSC2 + TBC1D7 by phosphorylation.
  FZD7 group binds LRP5/LRP6.
  DDIT4 activates the complex of TSC1/TSC2 + TBC1D7.
  DEPTOR inhibits MTOR.
  PTEN inhibits Phosphatidylinositol-3,4,5-trisphosphate by phosphorylation.
  Phosphatidylinositol-3,4,5-trisphosphate activates PDPK1.
  PDPK1 activates AKT2/AKT3/AKT1 by phosphorylation.
  AKT2/AKT3/AKT1 activates CHUK.
  AKT2/AKT3/AKT1 inhibits AKT1S1 and the complex of TSC1/TSC2 + TBC1D7 by phosphorylation.
  AKT1S1 inhibits RPTOR and MTOR.
  CHUK activates MTOR by phosphorylation.
  MTOR binds RICTOR.
  MTOR activates RHOA, PRKCA/PRKCB/PRKCG and 113259468 [SGK1] by phosphorylation.
  RICTOR binds MAPKAP1 and PRR5L.
  IGF1/INS activates IGF1R/INSR.
  IGF1R/INSR activates GRB2 and IRS1.
  GRB2 activates SOS1/SOS2.
  SOS1/SOS2 activates HRAS/KRAS/NRAS.
  HRAS/KRAS/NRAS activates BRAF/RAF1.
  BRAF/RAF1 activates MAP2K1/MAP2K2 by phosphorylation.
  MAP2K1/MAP2K2 activates MAPK1/MAPK3 by phosphorylation.
  MAPK1/MAPK3 activates RPS6KA6 group (RPS6KA6, RPS6KA3, RPS6KA2, RPS6KA1) by phosphorylation.
  MAPK1/MAPK3 inhibits the complex of TSC1/TSC2 + TBC1D7 by phosphorylation.
  RPS6KA6 group inhibits the complex of TSC1/TSC2 + TBC1D7 by phosphorylation.
  IRS1 activates PIK3CB group (PIK3CB, PIK3CA, PIK3CD, PIK3R3, PIK3R1, PIK3R2) by phosphorylation.
  PIK3CB group activates Phosphatidylinositol-3,4,5-trisphosphate.
  PIK3CB group activates MTOR by phosphorylation.
  GRB10 inhibits IGF1R/INSR.
  RPS6KB2/RPS6KB1 inhibits IRS1 by phosphorylation.

Genes:
  MAP2K1 (113240885): dual specificity mitogen-activated protein kinase kinase 1 isoform X1 [K04368; EC 2.7.12.2]
  RHEB (113241493): GTP-binding protein Rheb isoform X1 [K07208]
  SOS1 (113241630): LOW QUALITY PROTEIN: son of sevenless homolog 1 [K03099]
  RPS6KA6 (113242134): ribosomal protein S6 kinase alpha-6 [K04373; EC 2.7.11.1]
  RPS6KA3 (113242238): ribosomal protein S6 kinase alpha-3 isoform X1 [K04373; EC 2.7.11.1]
  ATP6V1G3 (113242584): V-type proton ATPase subunit G 3 [K02152]
  MAP2K2 (113242822): dual specificity mitogen-activated protein kinase kinase 2 [K04369; EC 2.7.12.2]
  INSR (113242935): insulin receptor isoform X1 [K04527; EC 2.7.10.1]
  AKT1S1 (113243278): proline-rich AKT1 substrate 1 isoform X1 [K16184]
  AKT2 (113243572): RAC-beta serine/threonine-protein kinase isoform X2 [K04456; EC 2.7.11.1]
  ATP6V1G2 (113243710): V-type proton ATPase subunit G 2 [K02152]
  TNF (113243711): tumor necrosis factor [K03156]
  INS (113243960): insulin [K04526]
  LRP5 (113244001): low-density lipoprotein receptor-related protein 5 isoform X1 [K03068]
  RPS6KB2 (113244028): ribosomal protein S6 kinase beta-2 [K04688; EC 2.7.11.1]
  ATP6V1B1 (113244182): V-type proton ATPase subunit B, kidney isoform isoform X1 [K02147]
  FZD8 (113244264): frizzled-8 [K02375]
  NRAS (113244394): GTPase NRas isoform X2 [K07828]
  WNT2B (113244420): protein Wnt-2b [K00182]
  RPTOR (113244532): regulatory-associated protein of mTOR isoform X1 [K07204]
  GRB2 (113244637): growth factor receptor-bound protein 2 [K04364]
  LAMTOR5 (113244882): ragulator complex protein LAMTOR5 [K16344]
  CASTOR1 (113245030): cytosolic arginine sensor for mTORC1 subunit 1 isoform X1 [K23080]
  113245065: small subunit ribosomal protein S6e [K02991]
  DEPDC5 (113245066): GATOR complex protein DEPDC5 isoform X1 [K20404]
  TSC2 (113245080): LOW QUALITY PROTEIN: tuberin [K07207]
  TELO2 (113245086): telomere length regulation protein TEL2 homolog isoform X1 [K11137]
  MLST8 (113245112): target of rapamycin complex subunit LST8 isoform X1 [K08266]
  LAMTOR2 (113245250): ragulator complex protein LAMTOR2 [K20398]
  NPRL3 (113245355): GATOR complex protein NPRL3 isoform X2 [K20406]
  WDR24 (113245387): GATOR complex protein WDR24 [K20408]
  PDPK1 (113245405): 3-phosphoinositide-dependent protein kinase 1 isoform X2 [K06276; EC 2.7.11.1]
  IKBKB (113245546): inhibitor of nuclear factor kappa-B kinase subunit beta isoform X2 [K07209; EC 2.7.11.10]
  SEH1L (113245939): nucleoporin SEH1 isoform X1 [K14299]
  ATP6V1E2 (113246115): V-type proton ATPase subunit E 2 [K02150]
  SLC3A2 (113246945): 4F2 cell-surface antigen heavy chain [K06519]
  MAPK1 (113247020): mitogen-activated protein kinase 1 [K04371; EC 2.7.11.24]
  PRKCG (113247385): protein kinase C gamma type [K19663; EC 2.7.11.13]
  WNT3A (113247468): protein Wnt-3a [K00312]
  WNT9A (113247507): protein Wnt-9a isoform X1 [K01064]
  113247514: small subunit ribosomal protein S6e [K02991]
  RRAGB (113247969): ras-related GTP-binding protein B isoform X1 [K16185]
  113248079: ragulator complex protein LAMTOR3 [K04370]
  ATP6V1D (113248328): V-type proton ATPase subunit D [K02149]
  113248378: LOW QUALITY PROTEIN: eukaryotic translation initiation factor 4B-like [K03258]
  WNT10A (113248677): protein Wnt-10a [K01357]
  EIF4E2 (113250342): eukaryotic translation initiation factor 4E type 2 isoform X2 [K03259]
  CAB39 (113250363): calcium-binding protein 39 [K08272]
  IRS1 (113250390): insulin receptor substrate 1 [K16172]
  WNT6 (113250444): protein Wnt-6 [K00445]
  FZD5 (113250522): frizzled-5 [K02375]
  FZD7 (113250581): frizzled-7 isoform X1 [K02432]
  STRADB (113250590): STE20-related kinase adapter protein beta isoform X1 [K17532]
  CAB39L (113251318): calcium-binding protein 39-like [K08272]
  ATP6V1A (113251490): V-type proton ATPase catalytic subunit A [K02145; EC 7.1.2.2]
  WNT8B (113251621): protein Wnt-8b [K00714]
  CHUK (113251823): inhibitor of nuclear factor kappa-B kinase subunit alpha isoform X1 [K04467; EC 2.7.11.10]
  GSK3B (113251972): glycogen synthase kinase-3 beta isoform X1 [K03083; EC 2.7.11.26]
  SLC7A5 (113252161): large neutral amino acids transporter small subunit 1 [K13780]
  WDR59 (113252489): GATOR complex protein WDR59 isoform X2 [K20409]
  DEPTOR (113252772): DEP domain-containing mTOR-interacting protein isoform X2 [K20402]
  FZD6 (113252851): frizzled-6 [K02376]
  ATP6V1C1 (113252853): V-type proton ATPase subunit C 1 [K02148]
  LPIN2 (113253253): phosphatidate phosphatase LPIN2 isoform X2 [K15728; EC 3.1.3.4]
  RNF152 (113253477): E3 ubiquitin-protein ligase RNF152 [K15705; EC 2.3.2.27]
  PIK3CB (113253989): phosphatidylinositol 4,5-bisphosphate 3-kinase catalytic subunit beta isoform isoform X1 [K00922; EC 2.7.1.153]
  DVL3 (113254396): segment polarity protein dishevelled homolog DVL-3 isoform X1 [K02353]
  PRKAA2 (113254619): 5'-AMP-activated protein kinase catalytic subunit alpha-2 [K07198; EC 2.7.11.31]
  PIK3R3 (113254730): phosphatidylinositol 3-kinase regulatory subunit gamma isoform X2 [K02649]
  PIK3CA (113254799): phosphatidylinositol 4,5-bisphosphate 3-kinase catalytic subunit alpha isoform [K00922; EC 2.7.1.153]
  PIK3R1 (113255266): phosphatidylinositol 3-kinase regulatory subunit alpha isoform X1 [K02649]
  SLC38A9 (113255326): neutral amino acid transporter 9 isoform X2 [K14995]
  FNIP2 (113255806): folliculin-interacting protein 2 isoform X1 [K20401]
  IGF1 (113256079): insulin-like growth factor I isoform X1 [K05459]
  PIK3R2 (113256705): phosphatidylinositol 3-kinase regulatory subunit beta [K02649]
  RHOA (113256876): transforming protein RhoA [K04513]
  NPRL2 (113256913): GATOR complex protein NPRL2 isoform X2 [K20405]
  WNT5A (113256990): protein Wnt-5a [K00444]
  SEC13 (113257167): protein SEC13 homolog isoform X1 [K14004]
  RAF1 (113257190): RAF proto-oncogene serine/threonine-protein kinase isoform X2 [K04366; EC 2.7.11.1]
  WNT7A (113257229): protein Wnt-7a [K00572]
  WNT1 (113257365): proto-oncogene Wnt-1 [K03209]
  GRB10 (113257529): growth factor receptor-bound protein 10 isoform X1 [K20064]
  WNT10B (113257662): protein Wnt-10b [K01357]
  KRAS (113257792): GTPase KRas isoform X1 [K07827]
  LRP6 (113257877): low-density lipoprotein receptor-related protein 6 isoform X1 [K03068]
  TNFRSF1A (113257988): tumor necrosis factor receptor superfamily member 1A isoform X1 [K03158]
  WNT5B (113258043): protein Wnt-5b isoform X1 [K00444]
  ATP6V1E1 (113258061): V-type proton ATPase subunit E 1 [K02150]
  TTI1 (113258586): TELO2-interacting protein 1 homolog [K20403]
  LPIN3 (113258611): phosphatidate phosphatase LPIN3 isoform X1 [K15728; EC 3.1.3.4]
  PTEN (113258976): phosphatidylinositol 3,4,5-trisphosphate 3-phosphatase and dual-specificity protein phosphatase PTEN isoform X1 [K01110; EC 3.1.3.16, 3.1.3.48, 3.1.3.67]
  DDIT4 (113259157): DNA damage-inducible transcript 4 protein [K08270]
  113259468: serine/threonine-protein kinase Sgk1 isoform X1 [K13302; EC 2.7.11.1]
  RPS6KA2 (113259645): ribosomal protein S6 kinase alpha-2 isoform X2 [K04373; EC 2.7.11.1]
  FZD1 (113259790): frizzled-1 [K02432]
  MIOS (113260497): GATOR complex protein MIOS [K20407]
  RPS6 (113260592): 40S ribosomal protein S6 [K02991]
  RRAGA (113260596): ras-related GTP-binding protein A [K16185]
  SKP2 (113260895): S-phase kinase-associated protein 2 [K03875]
  RICTOR (113260913): rapamycin-insensitive companion of mTOR isoform X1 [K08267]
  PRKAA1 (113260929): 5'-AMP-activated protein kinase catalytic subunit alpha-1 isoform X1 [K07198; EC 2.7.11.31]
  FNIP1 (113261697): folliculin-interacting protein 1 isoform X1 [K20400]
  WNT8A (113261780): protein Wnt-8a [K00714]
  EIF4EBP1 (113262099): eukaryotic translation initiation factor 4E-binding protein 1 [K07205]
  AKT3 (113262966): RAC-gamma serine/threonine-protein kinase isoform X1 [K04456; EC 2.7.11.1]
  LAMTOR3 (113263113): ragulator complex protein LAMTOR3 [K04370]
  EIF4E (113263123): eukaryotic translation initiation factor 4E [K03259]
  WNT2 (113263284): protein Wnt-2 [K00182]
  IGF1R (113263646): insulin-like growth factor 1 receptor [K05087; EC 2.7.10.1]
  EIF4E1B (113263893): eukaryotic translation initiation factor 4E type 1B [K03259]
  ATP6V1F (113263990): V-type proton ATPase subunit F [K02151]
  TBC1D7 (113264465): TBC1 domain family member 7 isoform X2 [K20396]
  RRAGD (113264828): ras-related GTP-binding protein D [K16186]
  PRR5L (113265030): proline-rich protein 5-like isoform X1 [K20411]
  BRAF (113265167): serine/threonine-protein kinase B-raf isoform X1 [K04365; EC 2.7.11.1]
  PRKCA (113265250): protein kinase C alpha type isoform X2 [K02677; EC 2.7.11.13]
  STRADA (113265287): STE20-related kinase adapter protein alpha isoform X3 [K08271]
  FZD2 (113265349): frizzled-2 [K02235]
  WNT3 (113265670): proto-oncogene Wnt-3 [K00312]
  SOS2 (113266205): son of sevenless homolog 2 isoform X1 [K03099]
  ATP6V1G1 (113266332): V-type proton ATPase subunit G 1 [K02152]
  MAPKAP1 (113266413): target of rapamycin complex 2 subunit MAPKAP1 isoform X7 [K20410]
  WNT16 (113266506): protein Wnt-16 [K01558]
  TSC1 (113266547): hamartin isoform X1 [K07206]
  ULK1 (113266853): LOW QUALITY PROTEIN: serine/threonine-protein kinase ULK1 [K21357; EC 2.7.11.1]
  CLIP1 (113266923): CAP-Gly domain-containing linker protein 1 isoform X1 [K10421]
  FZD10 (113267107): frizzled-10 [K02842]
  AKT1 (113267192): RAC-alpha serine/threonine-protein kinase isoform X1 [K04456; EC 2.7.11.1]
  113267539: small subunit ribosomal protein S6e [K02991]
  PRKCB (113267584): protein kinase C beta type isoform X1 [K19662; EC 2.7.11.13]
  MAPK3 (113267646): LOW QUALITY PROTEIN: mitogen-activated protein kinase 3 [K04371; EC 2.7.11.24]
  CASTOR2 (113267765): cytosolic arginine sensor for mTORC1 subunit 2 [K23081]
  FZD9 (113267800): frizzled-9 [K02842]
  LAMTOR4 (113267876): ragulator complex protein LAMTOR4 isoform X2 [K20399]
  ATP6V1H (113268102): V-type proton ATPase subunit H isoform X2 [K02144]
  RRAGC (113268259): ras-related GTP-binding protein C isoform X1 [K16186]
  SESN2 (113268419): sestrin-2 [K20394]
  RPS6KA1 (113268455): ribosomal protein S6 kinase alpha-1 isoform X1 [K04373; EC 2.7.11.1]
  WNT4 (113268542): protein Wnt-4 isoform X1 [K00408]
  RPS6KB1 (113268897): ribosomal protein S6 kinase beta-1 isoform X1 [K04688; EC 2.7.11.1]
  LAMTOR1 (113269267): ragulator complex protein LAMTOR1 [K20397]
  WNT11 (113269338): protein Wnt-11 [K01384]
  FZD4 (113269406): frizzled-4 [K02354]
  ATP6V1C2 (113269864): V-type proton ATPase subunit C 2 isoform X6 [K02148]
  FZD3 (113269945): frizzled-3 isoform X1 [K02329]
  ATP6V1B2 (113270020): V-type proton ATPase subunit B, brain isoform [K02147]
  LPIN1 (113270025): phosphatidate phosphatase LPIN1 isoform X6 [K15728; EC 3.1.3.4]
  MTOR (113270510): serine/threonine-protein kinase mTOR [K07203; EC 2.7.11.1]
  PIK3CD (113270537): phosphatidylinositol 4,5-bisphosphate 3-kinase catalytic subunit delta isoform isoform X1 [K00922; EC 2.7.1.153]
  DVL1 (113270636): segment polarity protein dishevelled homolog DVL-1 isoform X2 [K02353]
  ULK2 (113271267): serine/threonine-protein kinase ULK2 isoform X1 [K08269; EC 2.7.11.1]
  FLCN (113271307): folliculin [K09594]
  123000594: ragulator complex protein LAMTOR5 [K16344]
  125281620: ragulator complex protein LAMTOR5 [K16344]
  125281870: ragulator complex protein LAMTOR5 [K16344]
  HRAS (125282300): GTPase HRas isoform X1 [K02833]
  125282350: ragulator complex protein LAMTOR5 [K16344]

Compounds on the reference map, across all species:
AMP; L-Arginine; L-Leucine; Phosphatidylinositol-3,4,5-trisphosphate

Name of this pathway: mTOR signaling pathway - Ursus arctos (brown bear)
KEGG pathway uah04150
Class: Environmental Information Processing > Signal transduction

The mammalian (mechanistic) target of rapamycin (mTOR) is a highly conserved serine/threonine protein kinase, which exists in two complexes termed mTOR complex 1 (mTORC1) and 2 (mTORC2). mTORC1 contains mTOR, Raptor, PRAS40, Deptor, mLST8, Tel2 and Tti1. mTORC1 is activated by the presence of growth factors, amino acids, energy status, stress and oxygen levels to regulate several biological processes, including lipid metabolism, autophagy, protein synthesis and ribosome biogenesis. On the other hand, mTORC2, which consists of mTOR, mSin1, Rictor, Protor, Deptor, mLST8, Tel2 and Tti1, responds to growth factors and controls cytoskeletal organization, metabolism and survival.

Related pathways:
  Glycerolipid metabolism; MAPK signaling pathway; Autophagy - animal; PI3K-Akt signaling pathway; AMPK signaling pathway; Regulation of actin cytoskeleton; Insulin signaling pathway
